One subsystem of EMBL GEMs Erwinia teleogrylli SCU B244, a genome-scale metabolic model of Erwinia teleogrylli SCU B244: 8 reactions and 11 genes.
The model file names no subsystems; reactions are grouped by the subsystem or pathway that their identifiers have in BiGG, VMH, KEGG or MetaCyc, so a group may be only a fragment of its pathway.

1. 4 hydroxyphenylacetate 3 monooxygenase FADH2, EC 1.14.14.9
   FADH2 + O2 + 4-Hydroxyphenylacetate => FAD + H2O + 3-4-Dihydroxyphenylacetate  (cytosol)
   Genes: WP_058910460.1 or WP_058914362.1

2. 3 4 dihydroxyphenylacetate 2 3 dioxygenase, EC 1.13.11.15
   O2 + 3-4-Dihydroxyphenylacetate => H+ + 2-Hydroxy-5-carboxymethylmuconate-Semialdehyde  (cytosol)
   Genes: WP_058910473.1 or WP_058914361.1

3. 4 carboxy 2 hydroxymuconate 6 semialdehyde dehydrogenase, EC 1.2.1.60
   H2O + NAD+ + 2-Hydroxy-5-carboxymethylmuconate-Semialdehyde => 2 H+ + NADH + 5-Carboxymethyl-2-hydroxymuconate  (cytosol)
   Genes: WP_058910474.1

4. 5 carboxymethyl 2 hydroxymuconate delta isomerase, EC 5.3.3.10
   5-Carboxymethyl-2-hydroxymuconate => 5-Carboxy-2-oxohept-3-enedioate  (cytosol)
   Genes: WP_058910472.1

5. 5 carboxy 2 oxohept 3 enedioate decarboxylation
   H+ + 5-Carboxy-2-oxohept-3-enedioate => CO2 + 2-Hydroxyhepta-2-4-dienedioate  (cytosol)
   Genes: WP_058910475.1

6. 2hh24dd hydratase
   H2O + 2-Hydroxyhepta-2-4-dienedioate => 4-Hydroxy-2-ketopimelate  (cytosol)
   Genes: WP_058910470.1

7. 4h2kpi Lyase, EC 4.1.2.52
   4-Hydroxy-2-ketopimelate => Pyruvate + Succinic semialdehyde  (cytosol)
   Genes: WP_058910469.1

8. 4 hydroxyphenylacetate 3 monooxygenase nadh, EC 1.14.14.9
   H+ + NADH + O2 + 4-Hydroxyphenylacetate => H2O + NAD+ + 3-4-Dihydroxyphenylacetate  (cytosol)
   Genes: WP_058910460.1 or WP_058914362.1 or WP_058914363.1 or WP_082683146.1 or (WP_058910460.1 and WP_082683146.1)

Genes: WP_058910470.1, WP_058910469.1, WP_058910460.1, WP_058914362.1, WP_058910474.1, WP_058910472.1, WP_058910473.1, WP_058914361.1, WP_058914363.1, WP_082683146.1, WP_058910475.1

Subsystem: 4 hydroxyphenylacetate catabolism